Organism: Pedobacter kyonggii. Proteins placed by automatic annotation (unreviewed entries).

Sub-pathway: 7,8-dihydroneopterin triphosphate from GTP
Step 1 of 1: GTP cyclohydrolase I (EC 3.5.4.16). Genes: folE (EYS08_13970, A0A4Q9HCG0)
  GTP + H2O = 7,8-dihydroneopterin 3'-triphosphate + formate + H(+) [RHEA:17473]

Pathway: 7,8-dihydroneopterin triphosphate biosynthesis (cofactor biosynthesis) in Pedobacter kyonggii.
